Protein sumoylation in Xylaria multiplex

Class: Protein modification. Proteins placed by automatic annotation (unreviewed entries).

Other members. Genes: GQX73_g7785 (A0A7C8INP2), GQX73_g8782 (A0A7C8MHL8), GQX73_g9093 (A0A7C8N1U5)
